Nucleotide metabolism > purines > ribonucleotide (RN) anabolism
Oryza sativa Japonica Group, MapMan bin assignment (MapMan store resource 541)

Identifier: 6.1.1
Parent bin: Nucleotide metabolism > purines
Child terms with annotated genes: Nucleotide metabolism > purines > ribonucleotide (RN) anabolism > phosphoribosyldiphosphate 5-amidotransferase (ASE) (2); Nucleotide metabolism > purines > ribonucleotide (RN) anabolism > adenylosuccinate synthetase (PUR11) (2); Nucleotide metabolism > purines > ribonucleotide (RN) anabolism > glycinamide RN synthetase (GARS) (2); Nucleotide metabolism > purines > ribonucleotide (RN) anabolism > glycinamide RN transformylase (PUR3) (3); Nucleotide metabolism > purines > ribonucleotide (RN) anabolism > formylglycinamidine RN synthase (PUR4) (2); Nucleotide metabolism > purines > ribonucleotide (RN) anabolism > aminoimidazole RN synthetase (PUR5) (1); Nucleotide metabolism > purines > ribonucleotide (RN) anabolism > aminoimidazole RN carboxylase (PUR6) (1); Nucleotide metabolism > purines > ribonucleotide (RN) anabolism > succino-aminoimidazole-carboximide RN synthetase (PUR7) (1); Nucleotide metabolism > purines > ribonucleotide (RN) anabolism > adenylosuccinate lyase (PUR8) (1); Nucleotide metabolism > purines > ribonucleotide (RN) anabolism > bifunctional aminoimidazole-carboximide RN transformylase and IMP cyclohydrolase (PUR9/10) (1)

Nucleotide metabolism > purines > ribonucleotide (RN) anabolism > phosphoribosyldiphosphate 5-amidotransferase (ASE) (2):
LOC4338879 LOC4324764

Nucleotide metabolism > purines > ribonucleotide (RN) anabolism > adenylosuccinate synthetase (PUR11) (2):
LOC4331792 LOC4333815

Nucleotide metabolism > purines > ribonucleotide (RN) anabolism > glycinamide RN synthetase (GARS) (2):
- LOC4344854 (phosphoribosylamine--glycine ligase)
- LOC4351721 (phosphoribosylamine--glycine ligase)

Nucleotide metabolism > purines > ribonucleotide (RN) anabolism > glycinamide RN transformylase (PUR3) (3):
LOC4345953 LOC_Os05g18790 LOC_Os06g22560

Nucleotide metabolism > purines > ribonucleotide (RN) anabolism > formylglycinamidine RN synthase (PUR4) (2):
LOC107277292 LOC4324899

Nucleotide metabolism > purines > ribonucleotide (RN) anabolism > aminoimidazole RN synthetase (PUR5) (1):
LOC4334671

Nucleotide metabolism > purines > ribonucleotide (RN) anabolism > aminoimidazole RN carboxylase (PUR6) (1):
- LOC4327345 (phosphoribosylaminoimidazole carboxylase, chloroplastic)

Nucleotide metabolism > purines > ribonucleotide (RN) anabolism > succino-aminoimidazole-carboximide RN synthetase (PUR7) (1):
- LOC4347318 (phosphoribosylaminoimidazole-succinocarboxamide synthase, chloroplastic)

Nucleotide metabolism > purines > ribonucleotide (RN) anabolism > adenylosuccinate lyase (PUR8) (1):
- LOC4332642 (uncharacterized LOC4332642)

Nucleotide metabolism > purines > ribonucleotide (RN) anabolism > bifunctional aminoimidazole-carboximide RN transformylase and IMP cyclohydrolase (PUR9/10) (1):
- LOC4344931 (uncharacterized LOC4344931)
